Reactions with no subsystem in Rubrimonas cliftonensis DSM 15345
Subsystem of EMBL GEMs Rubrimonas cliftonensis DSM 15345, a genome-scale metabolic model of Rubrimonas cliftonensis DSM 15345. It holds 16 reactions and 12 genes.

1. 3 hydroxyacyl CoA dehydratase  3 hydroxydodecanoyl CoA
   (S)-3-Hydroxydodecanoyl-CoA <-> H2O + Trans Dodec 2 enoyl CoA  (cytosol)
   Genes: WP_093249183.1

2. Ferredoxin : nadp reductase
   H+ + NADH + 2 NADP+ + Ferredoxin (reduced form 4:2) -> NAD+ + 2 NADPH + Ferredoxin (oxidized form 4:2)  (cytosol)
   Genes: WP_093251146.1

3. Glutaredoxin reductase, EC 1.8.4.2
   Glutaredoxin (oxidized) + 2 Reduced glutathione -> Glutaredoxin (reduced) + Oxidized glutathione  (cytosol)
   Genes: WP_093253528.1 or WP_093255808.1

4. SCYSSL
   2 Reduced glutathione + S-Sulfo-L-cysteine <-> L-Cysteine + Oxidized glutathione + H+ + Sulfite  (cytosol)

5. Cysteine lyase (nadph)
   L-Cysteine + H+ + NADPH -> L-Alanine + Hydrogen sulfide + NADP+  (cytosol)
   Genes: WP_093254805.1

6. Biomass reaction
   0.000215957 10-Formyltetrahydrofolate + 0.497466 L-Alanine + 0.000215957 S-Adenosyl-L-methionine + 0.286451 L-Arginine + 0.233442 L-Asparagine + 0.233442 L-Aspartate + 52.4155 ATP + 0.00504062 Calcium + 0.00504062 Chloride + 0.000557809 CoA + 9.68419e-05 Co2+ + 0.129292 CTP + 0.000686609 Cu2+ + 0.0886878 L-Cysteine + 0.0253397 DATP + 0.0261638 DCTP + 0.0261638 DGTP + 0.0253397 DTTP + 0.000215957 FAD + 0.00650293 Fe2+ + 0.00756142 Fe3+ + 0.254849 L-Glutamine + 0.254849 L-Glutamate + 0.59329 Glycine + 0.208303 GTP + 47.0666 H2O + 0.0917461 L-Histidine + 0.281354 L-Isoleucine + 0.189029 Potassium + 0.436303 L-Leucine + 0.332324 L-Lysine + 0.148832 L-Methionine + 0.00840103 Magnesium + 0.000215957 5,10-Methylenetetrahydrofolate + 0.000669178 Mn2+ + 9.68419e-05 Menaquinol 8 + 0.00177318 NAD+ + 0.000432883 NADP+ + 0.179414 L-Phenylalanine + 0.214074 L-Proline + 0.000215957 Pyridoxal 5'-phosphate + 0.000215957 Riboflavin + 0.208977 L-Serine + 0.004201 Sulfate + 0.000215957 5,6,7,8-Tetrahydrofolate + 0.000215957 Thiamine diphosphate + 0.245675 L-Threonine + 0.0550478 L-Tryptophan + 0.133541 L-Tyrosine + 0.0968419 Undecaprenyl-diphospho-N-acetylmuramoyl-(N-acetylglucosamine)-L-ala-D-glu-meso-2,6-diaminopimeloyl-D-ala-D-ala + 0.139553 UTP + 0.409798 L-Valine + 0.000330231 Zinc -> 52.2462 ADP + 52.2462 H+ + 52.242 Phosphate + 0.749462 Diphosphate  (cytosol)

7. 3 hydroxyacyl CoA dehydrogenase  acetoacetyl CoA
   Acetoacetyl-CoA + H+ + NADH <-> NAD+ + S 3 Hydroxybutyryl CoA  (cytosol)
   Genes: WP_093255014.1 or WP_093256274.1

8. 3 hydroxyacyl CoA dehydratase  3 hydroxybutanoyl CoA
   S 3 Hydroxybutyryl CoA <-> Crotonoyl-CoA + H2O  (cytosol)
   Genes: WP_093249183.1

9. 3-ketoacyl-CoA thiolase, EC 2.3.1.9
   3-Oxohexanoyl-CoA + CoA -> Acetyl-CoA + Butanoyl-CoA  (cytosol)
   Genes: WP_093247529.1

10. Hydroxymethylglutaryl CoA synthase (ir), EC 2.3.3.10
   Acetoacetyl-CoA + Acetyl-CoA + H2O -> CoA + H+ + Hydroxymethylglutaryl CoA  (cytosol)

11. Phosphoglycerate kinase
   3-Phospho-D-glyceroyl phosphate + ADP <-> 3-Phospho-D-glycerate + ATP  (cytosol)
   Genes: WP_093248510.1

12. Phosphoglycerate mutase, EC 5.4.2.12
   3-Phospho-D-glycerate <-> D-Glycerate 2-phosphate  (cytosol)
   Genes: WP_093252345.1

13. Succinyldiaminopimelate transaminase, EC 2.6.1.17
   L-Glutamate + N-Succinyl-2-L-amino-6-oxoheptanedioate -> 2-Oxoglutarate + N-Succinyl-LL-2,6-diaminoheptanedioate  (cytosol)
   Genes: WP_093253477.1

14. Cystathionine g lyase
   H2O + L Cystathionine -> 2-Oxobutanoate + L-Cysteine + Ammonium  (cytosol)
   Genes: WP_093251521.1

15. Cystathionine b lyase
   H2O + L Cystathionine -> L-Homocysteine + Ammonium + Pyruvate  (cytosol)
   Genes: WP_093251521.1

16. Cystathionine b synthase
   L-Homocysteine + L-Serine -> H2O + L Cystathionine  (cytosol)